Pathway: Vancomycin resistance - Providencia zhijiangensis
KEGG pathway pzj01502
Organism: Providencia zhijiangensis (Prokaryotes > Bacteria > Enterobacteria > Providencia)
Genes are placed on KEGG's reference pathway by orthology. The organism may not use every step.
Only part of this genome's gene assignments is listed here.
Class: Human Diseases > Drug resistance: antimicrobial

## Genes
* mraY (QS795_012395): phospho-N-acetylmuramoyl-pentapeptide-transferase [K01000; EC 2.7.8.13]
* alr (QS795_002290): alanine racemase [K01775; EC 5.1.1.1]
* alr (QS795_009000): alanine racemase [K01775; EC 5.1.1.1]
* ddlA (QS795_008225): D-alanine--D-alanine ligase [K01921; EC 6.3.2.4]
* QS795_012370: D-alanine--D-alanine ligase [K01921; EC 6.3.2.4]
* murF (QS795_012400): UDP-N-acetylmuramoyl-tripeptide--D-alanyl-D-alanine ligase [K01929; EC 6.3.2.10]
* murG (QS795_012380): UDP-N-acetylglucosamine--N-acetylmuramyl-(pentapeptide) pyrophosphoryl-undecaprenol N-acetylglucosamine transferase [K02563; EC 2.4.1.227]
